Organism: Lentzea jiangxiensis. Proteins placed by automatic annotation (unreviewed entries).

Sub-pathway: dUMP from dCTP
Step 1 of 1: dCTP deaminase (dUMP-forming) (EC 3.5.4.30). Genes: dcd (SAMN05421507_120114, A0A1H0WMJ0)
  dCTP + 2 H2O = dUMP + NH4(+) + diphosphate [RHEA:19205]

Sub-pathway: dUMP from dCTP (dUTP route)
Step 2 of 2: dUTP diphosphatase (EC 3.6.1.23). Genes: dut (SAMN05421507_11716, A0A1H0W3Q1)
  dUTP + H2O = dUMP + diphosphate + H(+) [RHEA:10248]

Pathway: dUMP biosynthesis (pyrimidine metabolism) in Lentzea jiangxiensis.
